AGORA2 Cellulomonas massiliensis MGYG HGUT 01416: Pyruvate metabolism
Organism: Cellulomonas massiliensis MGYG HGUT 01416
17 reactions and 19 genes.

1. aldehyde dehydrogenase (aminoacetaldehyde, nad[c]), EC 1.2.1.3
   Aminoacetaldehyde + H2O + NAD+ ⇌ Glycine + 2 H+ + NADH  (cytosol)
   Genes: Cellulomonas_massiliensis_MGYG_HGUT_01416__.RAST.CDS.680 or Cellulomonas_massiliensis_MGYG_HGUT_01416__.RAST.CDS.1657
   MetaNetX MNXR27865

2. acetaldehyde dehydrogenase (acetylating), EC 1.2.1.10
   Acetaldehyde + CoA + NAD+ ⇌ Acetyl-CoA + H+ + NADH  (cytosol)
   Genes: Cellulomonas_massiliensis_MGYG_HGUT_01416__.RAST.CDS.56
   MetaNetX MNXR353

3. Acetyl-CoA:carbon-dioxide ligase (ADP-forming), EC 6.4.1.2
   Acetyl-CoA + Carboxybiotin-carboxyl-carrier protein → Holocarboxylase (biotin covalent bound to Lys residue of apoC) + Malonyl-CoA  (cytosol)
   Genes: Cellulomonas_massiliensis_MGYG_HGUT_01416__.RAST.CDS.62 and Cellulomonas_massiliensis_MGYG_HGUT_01416__.RAST.CDS.62
   MetaNetX MNXR48676

4. phosphotransacetylase, EC 2.3.1.8
   Acetyl-CoA + phosphate ⇌ Acetyl phosphate + CoA  (cytosol)
   Genes: Cellulomonas_massiliensis_MGYG_HGUT_01416__.RAST.CDS.1659
   MetaNetX MNXR4502

5. acetate kinase, EC 2.7.2.1
   Acetate + ATP ⇌ Acetyl phosphate + ADP  (cytosol)
   Genes: Cellulomonas_massiliensis_MGYG_HGUT_01416__.RAST.CDS.1658
   MetaNetX MNXR390

6. acylphosphatase (2), EC 3.6.1.7
   Acetyl phosphate + H2O → Acetate + H+ + phosphate  (cytosol)
   Genes: Cellulomonas_massiliensis_MGYG_HGUT_01416__.RAST.CDS.2981
   MetaNetX MNXR461

7. alcohol dehydrogenase (glycerol), EC 1.1.1.1
   D-Glyceraldehyde + H+ + NADH ⇌ Glycerol + NAD+  (cytosol)
   Genes: Cellulomonas_massiliensis_MGYG_HGUT_01416__.RAST.CDS.1171 or Cellulomonas_massiliensis_MGYG_HGUT_01416__.RAST.CDS.56
   MetaNetX MNXR68334

8. L-Lactate dehydrogenase, irreversible
   2 Ferricytochrome c + L-lactate → 2 Ferrocytochrome C + 2 H+ + Pyruvate  (cytosol)
   Genes: Cellulomonas_massiliensis_MGYG_HGUT_01416__.RAST.CDS.2751

9. pyruvate formate lyase, EC 2.3.1.54
   CoA + Pyruvate → Acetyl-CoA + Formate  (cytosol)
   Genes: Cellulomonas_massiliensis_MGYG_HGUT_01416__.RAST.CDS.2278 or Cellulomonas_massiliensis_MGYG_HGUT_01416__.RAST.CDS.2279
   MetaNetX MNXR4175

10. pyruvate oxidase, EC 1.2.2.2
   H2O + Pyruvate + Ubiquinone-8 → Acetate + CO2 + Ubiquinol-8  (cytosol)
   Genes: Cellulomonas_massiliensis_MGYG_HGUT_01416__.RAST.CDS.1009
   MetaNetX MNXR55841

11. L-Lactate dehydrogenase (ubiquinone), EC 1.1.2.3
   L-lactate + Ubiquinone-8 → Pyruvate + Ubiquinol-8  (cytosol)
   Genes: Cellulomonas_massiliensis_MGYG_HGUT_01416__.RAST.CDS.2751
   MetaNetX MNXR55668

12. L-Lactate dehydrogenase (menaquinone), EC 1.1.2.3
   L-lactate + Menaquinone 8 → Menaquinol 8 + Pyruvate  (cytosol)
   Genes: Cellulomonas_massiliensis_MGYG_HGUT_01416__.RAST.CDS.2751
   MetaNetX MNXR69304

13. Malic Enzyme (NADP), EC 1.1.1.40
   L-malate + NADP+ → CO2 + NADPH + Pyruvate  (cytosol)
   Genes: Cellulomonas_massiliensis_MGYG_HGUT_01416__.RAST.CDS.1457
   Rhea 18256; KEGG R00216; MetaNetX MNXR101443

14. phosphoenolpyruvate carboxylase, reversible, EC 4.1.1.31
   H+ + Oxaloacetate + phosphate ⇌ CO2 + H2O + Phosphoenolpyruvate  (cytosol)
   Genes: Cellulomonas_massiliensis_MGYG_HGUT_01416__.RAST.CDS.2057
   MetaNetX MNXR4381

15. Dihydroxyacetone phosphotransferase, EC 2.7.1.121
   glycerone + Phosphoenolpyruvate → Dihydroxyacetone phosphate + Pyruvate  (cytosol)
   Genes: Cellulomonas_massiliensis_MGYG_HGUT_01416__.RAST.CDS.2855 or Cellulomonas_massiliensis_MGYG_HGUT_01416__.RAST.CDS.2855 or Cellulomonas_massiliensis_MGYG_HGUT_01416__.RAST.CDS.2856 or Cellulomonas_massiliensis_MGYG_HGUT_01416__.RAST.CDS.2855 or Cellulomonas_massiliensis_MGYG_HGUT_01416__.RAST.CDS.2857
   MetaNetX MNXR1539

16. Hydroxyacylglutathione Hydrolase, EC 3.1.2.6
   H2O + (R)-S-lactoylglutathionate(1-) → Reduced glutathione + H+ + D-lactate  (cytosol)
   Genes: Cellulomonas_massiliensis_MGYG_HGUT_01416__.RAST.CDS.2352
   Rhea 25248; KEGG R01736; MetaNetX MNXR100353

17. Lactoylglutathione Lyase, EC 4.4.1.5
   Reduced glutathione + methylglyoxal → (R)-S-lactoylglutathionate(1-)  (cytosol)
   Genes: Cellulomonas_massiliensis_MGYG_HGUT_01416__.RAST.CDS.2534
   Rhea 19072; KEGG R02530; MetaNetX MNXR100355

Genes: Cellulomonas_massiliensis_MGYG_HGUT_01416__.RAST.CDS.680, Cellulomonas_massiliensis_MGYG_HGUT_01416__.RAST.CDS.1657, Cellulomonas_massiliensis_MGYG_HGUT_01416__.RAST.CDS.56, Cellulomonas_massiliensis_MGYG_HGUT_01416__.RAST.CDS.62, Cellulomonas_massiliensis_MGYG_HGUT_01416__.RAST.CDS.1658, Cellulomonas_massiliensis_MGYG_HGUT_01416__.RAST.CDS.2981, Cellulomonas_massiliensis_MGYG_HGUT_01416__.RAST.CDS.1171, Cellulomonas_massiliensis_MGYG_HGUT_01416__.RAST.CDS.2855, Cellulomonas_massiliensis_MGYG_HGUT_01416__.RAST.CDS.2856, Cellulomonas_massiliensis_MGYG_HGUT_01416__.RAST.CDS.2857, Cellulomonas_massiliensis_MGYG_HGUT_01416__.RAST.CDS.2352, Cellulomonas_massiliensis_MGYG_HGUT_01416__.RAST.CDS.2534, Cellulomonas_massiliensis_MGYG_HGUT_01416__.RAST.CDS.2751, Cellulomonas_massiliensis_MGYG_HGUT_01416__.RAST.CDS.1457, Cellulomonas_massiliensis_MGYG_HGUT_01416__.RAST.CDS.2278, Cellulomonas_massiliensis_MGYG_HGUT_01416__.RAST.CDS.2279, Cellulomonas_massiliensis_MGYG_HGUT_01416__.RAST.CDS.1009, Cellulomonas_massiliensis_MGYG_HGUT_01416__.RAST.CDS.2057, Cellulomonas_massiliensis_MGYG_HGUT_01416__.RAST.CDS.1659